Organism: Pseudoxanthobacter soli DSM 19599. Proteins placed by automatic annotation (unreviewed entries).

Sub-pathway: 7,8-dihydroneopterin triphosphate from GTP
Step 1 of 1: GTP cyclohydrolase I (EC 3.5.4.16). Genes: folE (SAMN02745172_01071, A0A1M7ZCT6)
  GTP + H2O = 7,8-dihydroneopterin 3'-triphosphate + formate + H(+) [RHEA:17473]

Pathway: 7,8-dihydroneopterin triphosphate biosynthesis (cofactor biosynthesis) in Pseudoxanthobacter soli DSM 19599.
